Clusters of the STRING functional association network
Organism: Azospirillum brasilense
Each line gives the genes, then the name.

AIB12927.1, oppC1, oppB, AIB12930.1, AIB12981.1, AIB12982.1, AIB12983.1 -> Nickel cation transmembrane transporter activity, and Bacterial extracellular solute-binding proteins, family 5 Middle
AIB11925.1, clpX, clpP, clpS, clpA -> Clp protease, and C-terminal, D2-small domain, of ClpB protein
AIB10793.1, AIB10794.1, AIB10795.1, AIB10796.1, AIB10797.1, AIB13181.1 -> Amide transmembrane transporter activity, and Oligopeptide/dipeptide transporter, C-terminal region
AIB11191.1, AIB13050.1, AIB13051.1, AIB13054.1, AIB13055.1, AIB13056.1, AIB13057.1, AIB13058.1, AIB13059.1, AIB13060.1, AIB13061.1, AIB13062.1, AIB13063.1 -> Mixed, incl. Vancomycin resistance, and Nickel cation transmembrane transporter activity
AIB13057.1, AIB13058.1, AIB13060.1, AIB13061.1, AIB13062.1, AIB13063.1 -> Mixed, incl. Glycosyltransferase family 28 C-terminal domain, and Oligopeptide/dipeptide transporter, C-terminal region
AIB11191.1, AIB13050.1, AIB13051.1, AIB13054.1, AIB13055.1, AIB13056.1 -> Mixed, incl. Glycosyl transferases group 1, and Phosphoglycerate mutase family
AIB10428.1, potA, AIB10432.1, AIB10433.1, artM, hisQ, AIB10536.1, hisP, AIB10569.1, AIB10666.1, idiA, AIB11367.1, aapJ, aapQ, aapM, aapP, potI, potG, potF, AIB12299.1, AIB12300.1, AIB12301.1, AIB12302.1, AIB12512.1, ugpC, ugpE, AIB12814.1, AIB12815.1 -> Mixed, incl. ABC-type transporter activity, and Ligand-gated channel activity
AIB10428.1, potA, AIB10432.1, AIB10433.1, AIB10666.1, idiA, potI, potG, potF, ugpC, ugpE, AIB12814.1, AIB12815.1 -> Mixed, incl. TOBE domain, and Polyamine binding
AIB10428.1, potA, AIB10432.1, AIB10433.1, potI, potG, potF -> Mixed, incl. Polyamine binding, and TOBE domain
artM, hisQ, AIB10536.1, hisP, AIB10569.1, aapJ, aapQ, aapM, aapP, AIB12512.1 -> Ligand-gated channel activity, and ABC-type amino acid transporter activity
artM, hisQ, AIB10536.1, hisP, AIB12512.1 -> Ligand-gated channel activity, and ABC-type amino acid transporter activity
AIB10569.1, aapJ, aapQ, aapM, aapP -> Bacterial periplasmic substrate-binding proteins, and ABC-type amino acid transporter activity
AIB10489.1, rpoH1, AIB10674.1, AIB11209.1, rpoH3, AIB11564.1, AIB11583.1, rpoH2 -> Mixed, incl. Sigma-70, region 4, and CarD-like/TRCF domain
AIB10484.1, AIB10485.1, AIB10486.1, AIB10619.1, actP, AIB10621.1, AIB10622.1, AIB10678.1, AIB10932.1, AIB11875.1, AIB12081.1, AIB12082.1, AIB12085.1, AIB12086.1, AIB12165.1, AIB12166.1, AIB12167.1, gdhB, AIB12839.1, AIB12840.1, AIB12841.1 -> Mixed, incl. Domain in cystathionine beta-synthase and other proteins., and NnrS protein
AIB10619.1, actP, AIB10621.1, AIB10622.1, AIB10678.1, AIB10932.1, AIB11875.1, AIB12165.1, AIB12166.1, AIB12167.1, gdhB, AIB12839.1, AIB12840.1, AIB12841.1 -> Mixed, incl. Domain in cystathionine beta-synthase and other proteins., and Sodium ion transport
AIB10619.1, actP, AIB10621.1, AIB10622.1, AIB10678.1, AIB10932.1, AIB11875.1, AIB12167.1 -> Domain in cystathionine beta-synthase and other proteins., and Sodium ion transport
AIB10484.1, AIB10485.1, AIB10486.1, AIB12081.1, AIB12082.1, AIB12085.1, AIB12086.1 -> Mixed, incl. NnrS protein, and Methyltransferase domain
AIB10581.1, AIB10582.1, AIB10583.1, AIB10584.1, AIB10585.1, AIB10721.1, AIB10780.1, AIB10997.1, AIB10998.1, AIB10999.1, AIB11000.1, AIB11001.1, AIB11002.1, fdh, AIB11004.1, AIB11045.1, AIB11115.1, AIB11154.1, AIB11356.1, AIB11738.1, AIB11743.1, yxnA, AIB12060.1, AIB12061.1, AIB12223.1, AIB12227.1, AIB12228.1, AIB12229.1, AIB12230.1, AIB12231.1, AIB12571.1, AIB12573.1, AIB12574.1, AIB12575.1, AIB12576.1, AIB13067.1, AIB13068.1, AIB13072.1, AIB13105.1 -> Mostly uncharacterized, incl. Sphingolipid metabolism, and Cell death
AIB10721.1, AIB10997.1, AIB10998.1, AIB10999.1, AIB11000.1, AIB11001.1, AIB11002.1, fdh, AIB11004.1, AIB11045.1, AIB11115.1, AIB11154.1, AIB11356.1, AIB11743.1, yxnA, AIB12223.1, AIB12227.1, AIB12228.1, AIB12229.1, AIB12230.1, AIB12231.1, AIB12571.1, AIB12573.1, AIB12574.1, AIB12575.1, AIB12576.1, AIB13067.1, AIB13068.1, AIB13072.1, AIB13105.1 -> Mostly uncharacterized, incl. Sphingolipid metabolism, and Cell death
AIB10997.1, AIB10998.1, AIB10999.1, AIB11000.1, AIB11001.1, AIB11002.1, fdh, AIB11004.1, AIB11045.1, AIB11154.1, AIB11356.1, AIB11743.1, yxnA, AIB12223.1, AIB12571.1, AIB12573.1, AIB12574.1, AIB12575.1, AIB12576.1, AIB13105.1 -> Mixed, incl. Sphingolipid metabolism, and Cell death
AIB10997.1, AIB10998.1, AIB10999.1, AIB11000.1, AIB11001.1, AIB11002.1, fdh, AIB11004.1, AIB11045.1, AIB11154.1, AIB11356.1, AIB11743.1, yxnA, AIB12223.1, AIB13105.1 -> Mixed, incl. Cell death, and Sphingolipid metabolism
AIB11000.1, AIB11001.1, AIB11002.1, fdh, AIB11004.1 -> Mixed, incl. Alcohol dehydrogenase GroES-associated, and Membrane-bounded organelle
AIB11045.1, AIB11154.1, AIB11356.1, AIB11743.1, yxnA, AIB12223.1, AIB13105.1 -> Mixed, incl. Sphingolipid metabolism, and Glycosyl transferases group 1
AIB12571.1, AIB12573.1, AIB12574.1, AIB12575.1, AIB12576.1 -> Mixed, incl. RNA 2-O ribose methyltransferase substrate binding, and Lipid phosphatase activity
AIB10721.1, AIB11115.1, AIB12227.1, AIB12228.1, AIB12229.1, AIB12230.1, AIB12231.1, AIB13067.1, AIB13068.1, AIB13072.1 -> Mixed, incl. Pyridoxamine 5-phosphate oxidase, and L,D-transpeptidase catalytic domain
AIB10721.1, AIB11115.1, AIB13067.1, AIB13068.1, AIB13072.1 -> Mixed, incl. Pyridoxamine 5-phosphate oxidase, and L,D-transpeptidase catalytic domain
AIB12227.1, AIB12228.1, AIB12229.1, AIB12230.1, AIB12231.1 -> Mixed, incl. Protein of unknown function (DUF1232), and Putative peptidoglycan binding domain
AIB10581.1, AIB10582.1, AIB10583.1, AIB10584.1, AIB10585.1 -> Mixed, incl. Calcineurin-like phosphoesterase superfamily domain, and Basal transcription factors
AIB10611.1, AIB10661.1, AIB10897.1, AIB10898.1, AIB10899.1, AIB11174.1, AIB11215.1, AIB11283.1, bfr2, AIB11451.1, katN, AIB11529.1, AIB11543.1, AIB11763.1, chaB, AIB11843.1, AIB11844.1, AIB11871.1, AIB12043.1, AIB12097.1, AIB12403.1, bfr1, AIB12582.1, AIB12583.1, AIB12584.1, dps, AIB12764.1, AIB12765.1, AIB12820.1, katA, AIB12969.1, AIB12976.1, yciE, AIB12986.1 -> Mixed, incl. Ferritin-like domain, and Peroxidase activity
AIB10611.1, AIB10661.1, AIB10897.1, AIB10898.1, AIB10899.1, AIB11174.1, AIB11215.1, AIB11283.1, bfr2, AIB11451.1, katN, AIB11529.1, AIB11543.1, AIB11843.1, AIB11844.1, AIB11871.1, AIB12043.1, AIB12097.1, AIB12403.1, bfr1, dps, AIB12764.1, AIB12765.1, katA, AIB12969.1, AIB12976.1, yciE -> Mixed, incl. Ferritin-like domain, and Peroxidase activity
AIB10611.1, AIB10661.1, AIB10897.1, AIB10898.1, AIB10899.1, AIB11215.1, AIB11283.1, bfr2, AIB11451.1, AIB11529.1, AIB11871.1, AIB12097.1, AIB12403.1, bfr1, dps, katA, AIB12969.1 -> Mixed, incl. Ferric iron binding, and Peroxidase activity
AIB10897.1, AIB10898.1, AIB10899.1, AIB11215.1, AIB11529.1, AIB12403.1, dps -> Mixed, incl. OsmC-like protein, and tryptophan-tRNA ligase activity
AIB10611.1, AIB11283.1, bfr2, AIB11451.1, AIB11871.1, bfr1 -> Mixed, incl. Iron storage, and Response to osmotic stress
dksA, AIB11228.1, dnaG, rpoD, greA -> Mixed, incl. Sigma-70 factor, region 1.1, and Transcription elongation factor, N-terminal
AIB11174.1, katN, AIB11543.1, AIB12043.1, AIB12976.1, yciE -> Mixed, incl. Catalase activity, and Photosynthesis, light reaction
AIB12582.1, AIB12583.1, AIB12584.1, AIB12820.1, AIB12986.1 -> MgtC family, and Response to pH
troD, AIB10469.1, AIB10470.1, AIB10471.1, AIB10472.1, AIB10473.1, AIB10475.1, furA1, AIB10477.1, AIB10892.1, AIB11380.1, zur, AIB11382.1, phr, AIB11384.1, AIB12398.1, AIB12806.1, furA2, znuB, znuC, znuA, AIB13182.1 -> Mixed, incl. 3-demethylubiquinol-n 3-O-methyltransferase activity, and Ferric uptake regulator family
troD, AIB10469.1, AIB10470.1, AIB10471.1, AIB10472.1, AIB10892.1, AIB11380.1, zur, AIB11382.1, phr, AIB11384.1, AIB12806.1, furA2, znuB, znuC, znuA, AIB13182.1 -> Mixed, incl. 3-demethylubiquinol-n 3-O-methyltransferase activity, and Zinc-uptake complex component A periplasmic
troD, AIB10469.1, AIB10470.1, AIB10471.1, AIB11380.1, zur, AIB11382.1, phr, AIB11384.1, znuB, znuC, znuA -> Mixed, incl. 3-demethylubiquinol-n 3-O-methyltransferase activity, and Zinc-uptake complex component A periplasmic
troD, AIB10469.1, AIB10470.1, AIB10471.1, znuB, znuC, znuA -> 3-demethylubiquinol-n 3-O-methyltransferase activity, and Zinc-uptake complex component A periplasmic
